Hydrolases: acting on ether bonds (EC 3.3) in the metabolic network rhea_ARATH of Arabidopsis thaliana (Mouse-ear cress)

- soluble epoxide hydrolase: an ethanediol <=> an epoxide + H2O [generic compartment 1]. Genes: AT5G13520. EC 3.3.2.10
